Phytyl-PP biosynthesis

Organism: Saccharum spontaneum
Source: Plant Reactome R-SSP-1119602; GO: phytyl diphosphate biosynthetic process (GO:0033521)

Inferred computationally, by protein orthology, from the curated rice pathway; names of forms and residue numbers follow that pathway's proteins.

Parent pathway: Secondary metabolism

Steps in order:

Step 1. geranylgeranyl diphosphate+NADPH->dihydrogeranylgeranyl-PP+NADP+
geranylgeranyl diphosphate + NADPH → dihydrogeranylgeranyl-PP + NADP+
Compartment: plastid stroma
Catalyst: Homologues of geranylgeranyl reductase (LOC_OS02G51080.1), oxidoreductase activity, acting on the CH-CH group of donors, NAD or NADP as acceptor (EC 1.3.1)
Where:
  geranylgeranyl diphosphate = 2-trans,6-trans,10-trans-geranylgeranyl diphosphate
  Homologues of geranylgeranyl reductase (LOC_OS02G51080.1) = any of Sspon.04G0003530-3D, Sspon.04G0003530-2C, Sspon.04G0003530-2P, Sspon.04G0003530-1A
Next: step 2

Step 2. dihydrogeranylgeranyl-PP+NADPH->tetrahydrogeranylgeranyl-PP+NADP+
NADPH + dihydrogeranylgeranyl-PP → tetrahydrogeranylgeranyl-PP + NADP+
Compartment: plastid stroma
Catalyst: Homologues of geranylgeranyl reductase (LOC_OS02G51080.1), oxidoreductase activity, acting on the CH-CH group of donors, NAD or NADP as acceptor (EC 1.3.1)
Next: step 3

Step 3. tetrahydrogeranylgeranyl-PP+NADPH->phytyl-PP+NADP+
tetrahydrogeranylgeranyl-PP + NADPH → phytyl-PP + NADP+
Compartment: plastid stroma
Catalyst: Homologues of geranylgeranyl reductase (LOC_OS02G51080.1), oxidoreductase activity, acting on the CH-CH group of donors, NAD or NADP as acceptor (EC 1.3.1)
Where:
  phytyl-PP = (E)-3,7,11,15-tetramethylhexadec-2-en-1-yl diphosphate

Members (4): Sspon.04G0003530-1A, Sspon.04G0003530-2C, Sspon.04G0003530-2P, Sspon.04G0003530-3D